Membrane Metabolism in Erysipelothrix larvae LV19
Subsystem of EMBL GEMs Erysipelothrix larvae LV19, a genome-scale metabolic model of Erysipelothrix larvae LV19. It holds 9 reactions.
The model file names no subsystems; reactions are grouped by the subsystem or pathway that their identifiers have in BiGG, VMH, KEGG or MetaCyc, so a group may be only a fragment of its pathway.

reaction | equation | compartment | EC | gene rule | PMID
FASm220 | 3 H+ + (S)-Methylmalonyl-CoA + 2 NADPH + Arachidic acid -> CO2 + CoA + H2O + 2 NADP+ + Methyl behenic acid | cytosol | - | - | -
FASm240 | 3 H+ + (S)-Methylmalonyl-CoA + 2 NADPH + Methyl behenic acid -> CO2 + CoA + H2O + 2 NADP+ + Dimethyl lignoceric acid | cytosol | - | - | -
FASm260 | 3 H+ + (S)-Methylmalonyl-CoA + 2 NADPH + Dimethyl lignoceric acid -> CO2 + CoA + H2O + 2 NADP+ + Tri-methyl hexacosanoate | cytosol | - | - | -
FASm280 | 3 H+ + (S)-Methylmalonyl-CoA + 2 NADPH + Tri-methyl hexacosanoate -> CO2 + CoA + H2O + 2 NADP+ + Tetra-methyl octacosanoate | cytosol | - | - | -
PDIMAS | 2 H+ + 2 Tetra-methyl octacosanoate + Phthiocerol A -> 2 H2O + Phthiocerol dimycocerosate A (Mtb) | cytosol | - | - | -
PREPTHS | 14 H+ + 2 Malonyl-CoA + 2 (S)-Methylmalonyl-CoA + 10 NADPH + Eicosanoyl-ACP (n-C20:0) -> 2 CO2 + 4 CoA + 5 H2O + 10 NADP+ + Phthiocerol precursor bound ACP | cytosol | - | - | -
PREPHACPH | H2O + Phthiocerol precursor bound ACP -> Acyl carrier protein + H+ + Phthiocerol precursor | cytosol | - | - | -
PHTHDLS | H+ + Phthiocerol precursor -> CO2 + Phthiodolone | cytosol | - | - | -
PHTHS | S-Adenosyl-L-methionine + NADPH + Phthiodolone -> S-Adenosyl-L-homocysteine + NADP+ + Phthiocerol A | cytosol | - | - | -